# RNA processing > RNA surveillance > mRNA deadenylation-dependent decay > mRNA decapping complex > regulatory component DCP1

Organism: Ananas comosus
Source: MapMan bin assignment (PLAZA 5.0)

Genes assigned to this bin (5):
LOC109704937 Aco024556 Aco016739 Aco031101 LOC109710632

Identifier: 16.4.2.2.1
Parent bin: RNA processing > RNA surveillance > mRNA deadenylation-dependent decay > mRNA decapping complex
